A KEGG organism pathway
Organism: Euwallacea fornicatus (polyphagous shot-hole borer) (Eukaryotes > Animals > Insects > Coleoptera)
Genes are placed on KEGG's reference pathway by orthology. The organism may not use every step.
Only part of this genome's gene assignments is listed here.

[Genes]
* 136346260: phospholipid-transporting ATPase ABCA3-like isoform X1 [K05643]
* 136344900: ATP-binding cassette, subfamily A (ABC1), member 5 [K05648]
* 136345376: ATP-binding cassette, subfamily B (MDR/TAP), member 8 [K05655]
* 136347958: ATP-binding cassette, subfamily B (MDR/TAP), member 10 [K05657]
* Mdr50 (136344743): ATP-binding cassette, subfamily B (MDR/TAP), member 1 [K05658; EC 7.6.2.2]
* 136344745: ATP-binding cassette, subfamily B (MDR/TAP), member 1 [K05658; EC 7.6.2.2]
* Hmt-1 (136345183): ATP-binding cassette, subfamily B (MDR/TAP), member 6 [K05661]
* 136345184: ATP-binding cassette, subfamily B (MDR/TAP), member 6 [K05661]
* ABCB7 (136339161): ATP-binding cassette, subfamily B (MDR/TAP), member 7 [K05662]
* MRP (136343131): ATP-binding cassette, subfamily C (CFTR/MRP), member 1 [K05665; EC 7.6.2.3]
* 136348338: ATP-binding cassette, subfamily C (CFTR/MRP), member 1 [K05665; EC 7.6.2.3]
* 136340996: ATP-binding cassette sub-family C member 4-like [K05673]
* 136341818: ATP-binding cassette sub-family C member 4-like [K05673]
* 136341826: ATP-binding cassette subfamily C member 4-like isoform X1 [K05673]
* 136341965: ATP-binding cassette sub-family C member 4-like [K05673]
* 136343892: ATP-binding cassette, subfamily C (CFTR/MRP), member 10 [K05674]
* ABCD (136347623): ATP-binding cassette, subfamily D (ALD), member 2 [K05676; EC 7.6.2.4]
* Pmp70 (136348674): ATP-binding cassette, subfamily D (ALD), member 3 [K05677; EC 7.6.2.4]
* 136346041: ATP-binding cassette subfamily G member 4-like [K05679]
* E23 (136347446): ATP-binding cassette, subfamily G (WHITE), member 2 [K05681]
* 136345280: ATP-binding cassette, subfamily G (WHITE), member 5 (sterolin 1) [K05683]
* 136345278: ATP-binding cassette, subfamily G (WHITE), member 8 (sterolin 2) [K05684]

Name of this pathway: ABC transporters - Euwallacea fornicatus (polyphagous shot-hole borer)
KEGG pathway efor02010
Class: Environmental Information Processing > Membrane transport
